Organism: Candidatus Kinetoplastidibacterium kentomonadis. Proteins placed by automatic annotation (unreviewed entries).

Sub-pathway: CDP-diacylglycerol from sn-glycerol 3-phosphate
Step 3 of 3: phosphatidate cytidylyltransferase (EC 2.7.7.41). Genes: cdsA (CKSOR_00308, A0A3S7J9U1)
  a 1,2-diacyl-sn-glycero-3-phosphate + CTP + H(+) = a CDP-1,2-diacyl-sn-glycerol + diphosphate [RHEA:16229]

Pathway: CDP-diacylglycerol biosynthesis (phospholipid metabolism) in Candidatus Kinetoplastidibacterium kentomonadis.
